# Carbon fixation in photosynthetic organisms - Rhizobium rhizogenes K84
KEGG pathway ara00710
Organism: Rhizobium rhizogenes K84 (Prokaryotes > Bacteria > Alphaproteobacteria > Rhizobium)
Derived from the reference map by orthology, which does not show that the pathway is active here.
Class: Metabolism > Energy metabolism

CAM (Crassulacean acid metabolism), light (module M00169, complete in this genome):
Step 1: (S)-Malate <=> Pyruvate + CO2. (S)-Malate + NADP+ <=> Pyruvate + CO2 + NADPH + H+ (R00216, EC 1.1.1.40). Catalysed by malate dehydrogenase (oxaloacetate-decarboxylating)(NADP+): pta (Arad_0638), dme (Arad_2672).
Step 2: Pyruvate => Phosphoenolpyruvate. ATP + Pyruvate + Orthophosphate <=> AMP + Phosphoenolpyruvate + Diphosphate (R00206, EC 2.7.9.1). Catalysed by pyruvate, orthophosphate dikinase: ppdK (Arad_1288).

Reductive pentose phosphate cycle (Calvin cycle) (module M00165, partly present):
Step 1: CO2 + D-Ribulose 1,5-bisphosphate => 3-Phospho-D-glycerate. Reaction R00024. No gene is listed for this step.
Step 2: 3-Phospho-D-glycerate => 3-Phospho-D-glyceroyl phosphate. ATP + 3-Phospho-D-glycerate <=> ADP + 3-Phospho-D-glyceroyl phosphate (R01512, EC 2.7.2.3). Catalysed by phosphoglycerate kinase: pgk (Arad_3732).
Step 3: 3-Phospho-D-glyceroyl phosphate => D-Glyceraldehyde 3-phosphate. D-Glyceraldehyde 3-phosphate + Orthophosphate + NAD+ <=> 3-Phospho-D-glyceroyl phosphate + NADH + H+ (R01061, EC 1.2.1.12). Catalysed by glyceraldehyde 3-phosphate dehydrogenase (phosphorylating): gap (Arad_3729).
Step 4: D-Glyceraldehyde 3-phosphate <=> Glycerone phosphate (R01015, EC 5.3.1.1). Catalysed by triosephosphate isomerase (TIM): tpiA (Arad_2459), tpiA (Arad_8178).
Step 5: D-Glyceraldehyde 3-phosphate + Glycerone phosphate => D-Fructose 1,6-bisphosphate. D-Fructose 1,6-bisphosphate <=> Glycerone phosphate + D-Glyceraldehyde 3-phosphate (R01068, EC 4.1.2.13). Catalysed by fructose-bisphosphate aldolase, class I: fbaB (Arad_3734); fructose-bisphosphate aldolase, class II: Arad_7471; fructose-bisphosphate aldolase, class I: Arad_8983.
Step 6: D-Fructose 1,6-bisphosphate => D-Fructose 6-phosphate. Reaction R00762. No gene is listed for this step.
Step 7: D-Fructose 6-phosphate + D-Glyceraldehyde 3-phosphate <=> D-Erythrose 4-phosphate + D-Xylulose 5-phosphate (R01067, EC 2.2.1.1). Catalysed by transketolase: tkt (Arad_3727), tktB (Arad_8183), tktA (Arad_8184).
Step 8: D-Erythrose 4-phosphate + Glycerone phosphate => Sedoheptulose 1,7-bisphosphate. Sedoheptulose 1,7-bisphosphate <=> Glycerone phosphate + D-Erythrose 4-phosphate (R01829, EC 4.1.2.13). Catalysed by fructose-bisphosphate aldolase, class I: fbaB; fructose-bisphosphate aldolase, class II: Arad_7471; fructose-bisphosphate aldolase, class I: Arad_8983.
Step 9: From the product of step 7: D-Erythrose 4-phosphate + D-Fructose 6-phosphate => Sedoheptulose 7-phosphate + D-Glyceraldehyde 3-phosphate. Sedoheptulose 7-phosphate + D-Glyceraldehyde 3-phosphate <=> D-Erythrose 4-phosphate + D-Fructose 6-phosphate (R08575, EC 2.2.1.2). Catalysed by transaldolase: tal (Arad_3999).
Step 10: From the product of step 8: Sedoheptulose 1,7-bisphosphate => Sedoheptulose 7-phosphate. Reaction R01845. No gene is listed for this step.
Step 11: Sedoheptulose 7-phosphate + D-Glyceraldehyde 3-phosphate <=> D-Ribose 5-phosphate + D-Xylulose 5-phosphate (R01641, EC 2.2.1.1). Catalysed by transketolase: tkt, tktB, tktA.
Step 12: D-Ribose 5-phosphate <=> D-Ribulose 5-phosphate (R01056, EC 5.3.1.6). Catalysed by ribose 5-phosphate isomerase A: rpiA (Arad_2687).
Step 13: From the product of step 11: D-Xylulose 5-phosphate => D-Ribulose 5-phosphate. D-Ribulose 5-phosphate <=> D-Xylulose 5-phosphate (R01529, EC 5.1.3.1). Catalysed by ribulose-phosphate 3-epimerase: rpe (Arad_2059), rpe (Arad_2566), rpe (Arad_9636).
Step 14: D-Ribulose 5-phosphate => D-Ribulose 1,5-bisphosphate. Reaction R01523. No gene is listed for this step.

Further reactions:
- Oxaloacetate => (S)-Malate. (S)-Malate + NAD+ <=> Oxaloacetate + NADH + H+ (R00342, EC 1.1.1.37). Catalysed by malate dehydrogenase: mdh (Arad_4338).
- Oxaloacetate => Phosphoenolpyruvate. ATP + Oxaloacetate <=> ADP + Phosphoenolpyruvate + CO2 (R00341, EC 4.1.1.49). Catalysed by phosphoenolpyruvate carboxykinase (ATP): pckA (Arad_0047).

Modules complete in this genome:
- CAM (Crassulacean acid metabolism), light (M00169)
